D-Alanine metabolism in Paraburkholderia fungorum
Subsystem of Paraburkholderia_fungorum_MAG_03_testmultiplegenomes (TheMEMOLab/SalmonMicrobialGenomeAtlas_SMGA), a genome-scale metabolic model of Paraburkholderia fungorum. It holds 3 reactions and 4 genes.
The model file names no subsystems; reactions are grouped by the subsystem or pathway that their identifiers have in BiGG, VMH, KEGG or MetaCyc, so a group may be only a fragment of its pathway.

1. alanine racemase (R_rxn00283), EC 5.1.1.1
   L-Alanine ⇌ D-Alanine  (cytosol)
   Genes: Paraburkholderia_fungorum_MAG_03__testmultiplegenomes.RAST.CDS.4072 or Paraburkholderia_fungorum_MAG_03__testmultiplegenomes.RAST.CDS.4390

2. D Alanine 2 oxoglutarate aminotransferase (R_rxn00849), EC 2.6.1.21
   2-Oxoglutarate + D-Alanine ⇌ Pyruvate + D-Glutamate  (cytosol)
   Genes: Paraburkholderia_fungorum_MAG_03__testmultiplegenomes.RAST.CDS.5009

3. D alanine D alanine ligase ADP forming (R_rxn00851), EC 6.3.2.4
   ATP + 2 D-Alanine → H+ + ADP + Phosphate + D-Alanyl-D-alanine  (cytosol)
   Genes: Paraburkholderia_fungorum_MAG_03__testmultiplegenomes.RAST.CDS.302